Other types of O-glycan biosynthesis - Paenibacillus protaetiae
KEGG pathway pprt00514
Organism: Paenibacillus protaetiae (Prokaryotes > Bacteria > Bacilli > Paenibacillus)
Genes are placed on KEGG's reference pathway by orthology. The organism may not use every step.
Class: Metabolism > Glycan biosynthesis and metabolism

Reactions
- Dolichyl phosphate D-mannose + [Protein]-L-serine <=> Dolichyl phosphate + G13027 (R07620, EC 2.4.1.109). Catalysed by dolichyl-phosphate-mannose-protein mannosyltransferase: ET464_14445, ET464_14450.
